L-valine degradation in Paragonimus heterotremus

Class: Amino-acid degradation. Proteins placed by automatic annotation (unreviewed entries).

Member: 3-hydroxyisobutyrate dehydrogenase (EC 1.1.1.31). Genes: PHET_06058 (A0A8J4SKI3)
  3-hydroxy-2-methylpropanoate + NAD(+) = 2-methyl-3-oxopropanoate + NADH + H(+) [RHEA:17681]
Member: 3-hydroxyisobutyryl-CoA hydrolase (EC 3.1.2.4). Genes: PHET_00583 (A0A8J4WKY2)
  3-hydroxy-2-methylpropanoyl-CoA + H2O = 3-hydroxy-2-methylpropanoate + CoA + H(+) [RHEA:20888]
